# Cysteine and methionine metabolism - Dendronephthya gigantea (soft corals)
KEGG pathway dgt00270
Organism: Dendronephthya gigantea (soft corals) (Eukaryotes > Animals > other Eumetazoa > Cnidarians)
Derived from the reference map by orthology, which does not show that the pathway is active here.
Class: Metabolism > Amino acid metabolism

Cysteine and methionine are sulfur-containing amino acids. Cysteine is synthesized from serine through different pathways in different organism groups. In bacteria and plants, cysteine is converted from serine (via acetylserine) by transfer of hydrogen sulfide. In animals, methionine-derived homocysteine is used as sulfur source and its condensation product with serine (cystathionine) is converted to cysteine. Cysteine is metabolized to pyruvate in multiple routes. Methionine is an essential amino acid, which animals cannot synthesize. In bacteria and plants, methionine is synthesized from aspartate. S-Adenosylmethionine (SAM), synthesized from methionine and ATP, is a methyl group donor in many important transfer reactions including DNA methylation for regulation of gene expression. SAM may also be used to regenerate methionine in the methionine salvage pathway.

## Methionine degradation (module M00035, complete in this genome)
1. L-Methionine => S-Adenosyl-L-methionine. Orthophosphate + Diphosphate + S-Adenosyl-L-methionine <=> ATP + L-Methionine + H2O (R00177, EC 2.5.1.6). Catalysed by S-adenosylmethionine synthetase: 114522994.
2. S-Adenosyl-L-methionine => S-Adenosyl-L-homocysteine. S-Adenosyl-L-methionine + DNA cytosine <=> S-Adenosyl-L-homocysteine + 5-Methylcytosine in DNA (R04858, EC 2.1.1.37). Catalysed by DNA (cytosine-5)-methyltransferase 1: 114527365, 114527366.
3. S-Adenosyl-L-homocysteine => L-Homocysteine. S-Adenosyl-L-homocysteine + H2O <=> Adenosine + L-Homocysteine (R00192, EC 3.13.2.1). Catalysed by adenosylhomocysteinase: 114516787, 114521696.
4. L-Serine + L-Homocysteine => L-Cystathionine. L-Serine + L-Homocysteine <=> L-Cystathionine + H2O (R01290, EC 4.2.1.22). Catalysed by cystathionine beta-synthase: 114528080.

## Methionine salvage pathway (module M00034, partly present)
1. L-Methionine => S-Adenosyl-L-methionine. Reaction R00177 (114522994), as in step 1 of module M00035.
2. S-Adenosyl-L-methionine => S-Adenosylmethioninamine. S-Adenosyl-L-methionine + H+ <=> S-Adenosylmethioninamine + CO2 (R00178, EC 4.1.1.50). Catalysed by S-adenosylmethionine decarboxylase: 114536323.
3. S-Adenosylmethioninamine => 5'-Methylthioadenosine. S-Adenosylmethioninamine + Putrescine <=> 5'-Methylthioadenosine + Spermidine (R01920, EC 2.5.1.16). Catalysed by spermidine synthase: 114515878, 114524882.
4. 5'-Methylthioadenosine => 5-Methylthio-D-ribose. Reaction R01401. No gene is listed for this step.
5. 5-Methylthio-D-ribose => S-Methyl-5-thio-D-ribose 1-phosphate. Reaction R04143. No gene is listed for this step.
  Alternative to steps 4-5: 5'-Methylthioadenosine => S-Methyl-5-thio-D-ribose 1-phosphate. 5'-Methylthioadenosine + Orthophosphate <=> Adenine + S-Methyl-5-thio-D-ribose 1-phosphate (R01402, EC 2.4.2.28). Catalysed by 5'-methylthioadenosine phosphorylase: 114527819.
6. S-Methyl-5-thio-D-ribose 1-phosphate <=> S-Methyl-5-thio-D-ribulose 1-phosphate (R04420, EC 5.3.1.23). Catalysed by methylthioribose-1-phosphate isomerase: 114523114.
7. S-Methyl-5-thio-D-ribulose 1-phosphate => 2,3-Diketo-5-methylthiopentyl-1-phosphate. S-Methyl-5-thio-D-ribulose 1-phosphate <=> 2,3-Diketo-5-methylthiopentyl-1-phosphate + H2O (R07392, EC 4.2.1.109). Catalysed by methylthioribulose-1-phosphate dehydratase: 114521568, 114534355, 114543315.
8. 2,3-Diketo-5-methylthiopentyl-1-phosphate => 2-Hydroxy-3-keto-5-methylthiopentenyl-1-phosphate. Reaction R07393. No gene is listed for this step.
9. 2-Hydroxy-3-keto-5-methylthiopentenyl-1-phosphate => 1,2-Dihydroxy-5-(methylthio)pent-1-en-3-one. Reaction R07394. No gene is listed for this step.
10. 1,2-Dihydroxy-5-(methylthio)pent-1-en-3-one => 4-Methylthio-2-oxobutanoic acid. Reaction R07364. No gene is listed for this step.
11. 4-Methylthio-2-oxobutanoic acid => L-Methionine. 4-Methylthio-2-oxobutanoic acid + L-Glutamate <=> L-Methionine + 2-Oxoglutarate (R07396, EC 2.6.1.5). Catalysed by tyrosine aminotransferase: 114516691, 114516692.

## Further reactions
  L-Cystathionine => L-Homocysteine. L-Cystathionine + H2O <=> L-Homocysteine + Ammonia + Pyruvate (R01286, EC 4.4.1.13). Catalysed by kynurenine---oxoglutarate transaminase / cysteine-S-conjugate beta-lyase / glutamine---phenylpyruvate transaminase: 114518840.
  L-Homocysteine => L-Methionine. 5-Methyltetrahydrofolate + L-Homocysteine <=> Tetrahydrofolate + L-Methionine (R00946, EC 2.1.1.13). Catalysed by 5-methyltetrahydrofolate--homocysteine methyltransferase: 114519902.
  L-Cystathionine <=> L-Cysteine. L-Cystathionine + H2O <=> L-Cysteine + Ammonia + 2-Oxobutanoate (R01001, EC 4.4.1.1). Catalysed by cystathionine gamma-lyase: 114527107.
  O-Acetyl-L-serine + Hydrogen sulfide => L-Cysteine. O-Acetyl-L-serine + Hydrogen sulfide <=> L-Cysteine + Acetate (R00897, EC 2.5.1.47). Catalysed by cysteine synthase: 114525835.
  S-Adenosyl-L-methionine => S-Adenosyl-L-homocysteine. S-Adenosyl-L-methionine + Glycine <=> S-Adenosyl-L-homocysteine + Sarcosine (R00367, EC 2.1.1.20). Catalysed by glycine N-methyltransferase: 114520307.
  L-Homocysteine => L-Methionine. Betaine + L-Homocysteine <=> N,N-Dimethylglycine + L-Methionine (R02821, EC 2.1.1.5). Catalysed by betaine-homocysteine S-methyltransferase: 114518175, 114533873, 114540583.
  L-Homocysteine => L-Methionine. S-Methyl-L-methionine + L-Homocysteine <=> 2 L-Methionine (R11063, EC 2.1.1.10). Catalysed by homocysteine S-methyltransferase: 114524517.
  2-Oxobutanoate <=> (S)-2-Aminobutanoate. (S)-2-Aminobutanoate + 2-Oxoglutarate <=> 2-Oxobutanoate + L-Glutamate (R10991, EC 2.6.1.42). Catalysed by branched-chain amino acid aminotransferase: 114531496.
  (S)-2-Aminobutanoate => gamma-L-Glutamyl-L-2-aminobutyrate. ATP + L-Glutamate + (S)-2-Aminobutanoate <=> ADP + Orthophosphate + gamma-L-Glutamyl-L-2-aminobutyrate (R10993, EC 6.3.2.2). Catalysed by glutamate---cysteine ligase catalytic subunit: 114528551; glutamate---cysteine ligase regulatory subunit: 114519139.
  gamma-L-Glutamyl-L-2-aminobutyrate => Ophthalmate. ATP + gamma-L-Glutamyl-L-2-aminobutyrate + Glycine <=> ADP + Orthophosphate + Ophthalmate (R10994, EC 6.3.2.3). Catalysed by glutathione synthase: 114532726.
  2-Oxobutanoate <=> (S)-2-Aminobutanoate. L-Alanine + 2-Oxobutanoate <=> Pyruvate + (S)-2-Aminobutanoate (R10992, EC 2.6.1.44). Catalysed by alanine-glyoxylate transaminase / (R)-3-amino-2-methylpropionate-pyruvate transaminase: 114517030.
  L-Cysteine <=> Pyruvate. L-Cysteine + H2O <=> Hydrogen sulfide + Pyruvate + Ammonia (R00782, EC 4.4.1.1, 4.4.1.13). Catalysed by kynurenine---oxoglutarate transaminase / cysteine-S-conjugate beta-lyase / glutamine---phenylpyruvate transaminase: 114518840; cystathionine gamma-lyase: 114527107.
  L-Cysteine => 3-Sulfino-L-alanine. L-Cysteine + Oxygen <=> 3-Sulfino-L-alanine (R00893, EC 1.13.11.20). Catalysed by cysteine dioxygenase: 114522946.
  3-Sulfino-L-alanine => 3-Sulfinylpyruvate. 3-Sulfino-L-alanine + 2-Oxoglutarate <=> 3-Sulfinylpyruvate + L-Glutamate (R02619, EC 2.6.1.1). Catalysed by aspartate aminotransferase, cytoplasmic: 114515897, 114516085, 114516086; aspartate aminotransferase, mitochondrial: 114517024, 114542603.
  Mercaptopyruvate => Pyruvate. Mercaptopyruvate + Thioredoxin <=> Hydrogen sulfide + Pyruvate + Thioredoxin disulfide (R03105, EC 2.8.1.2). Catalysed by thiosulfate/3-mercaptopyruvate sulfurtransferase: 114523895.
  L-Cysteine <=> Mercaptopyruvate. L-Cysteine + 2-Oxoglutarate <=> Mercaptopyruvate + Glutamate (R00896, EC 2.6.1.1). Catalysed by aspartate aminotransferase, cytoplasmic: 114515897, 114516085, 114516086; aspartate aminotransferase, mitochondrial: 114517024, 114542603.
  L-Cysteate <=> 3-Sulfopyruvate. L-Cysteate + 2-Oxoglutarate <=> 3-Sulfopyruvate + L-Glutamate (R02433, EC 2.6.1.1). Catalysed by aspartate aminotransferase, cytoplasmic: 114515897, 114516085, 114516086; aspartate aminotransferase, mitochondrial: 114517024, 114542603.
  L-Cystine => Thiocysteine. L-Cystine + H2O <=> Pyruvate + Ammonia + Thiocysteine (R02408, EC 4.4.1.1, 4.4.1.13). Catalysed by kynurenine---oxoglutarate transaminase / cysteine-S-conjugate beta-lyase / glutamine---phenylpyruvate transaminase: 114518840; cystathionine gamma-lyase: 114527107.
  L-Serine => Dehydroalanine. L-Serine <=> Dehydroalanine + H2O (R00590, EC 4.3.1.17). Catalysed by L-serine/L-threonine ammonia-lyase: 114520351.
  O-Phospho-L-serine <=> 3-Phosphonooxypyruvate. O-Phospho-L-serine + 2-Oxoglutarate <=> 3-Phosphonooxypyruvate + L-Glutamate (R04173, EC 2.6.1.52). Catalysed by phosphoserine aminotransferase: 114522875.
  3-Phosphonooxypyruvate <=> 3-Phospho-D-glycerate. 3-Phospho-D-glycerate + NAD+ <=> 3-Phosphonooxypyruvate + NADH + H+ (R01513, EC 1.1.1.95). Catalysed by D-3-phosphoglycerate dehydrogenase / 2-oxoglutarate reductase: 114515985.
  O-Phospho-L-serine => L-Cysteine. O-Phospho-L-serine + Hydrogen sulfide <=> L-Cysteine + Orthophosphate (R07274, EC 2.5.1.47). Catalysed by cysteine synthase: 114525835.
  (2R)-3-Sulfolactate <=> 3-Sulfopyruvate. (2R)-3-Sulfolactate + NAD+ <=> 3-Sulfopyruvate + NADH + H+ (R07136, EC 1.1.1.37). Catalysed by malate dehydrogenase: 114520069; malate dehydrogenase: 114523664.

## Modules complete in this genome
  Methionine degradation (M00035)
  Cysteine biosynthesis, homocysteine + serine => cysteine (M00338)
